UDP-N-acetyl-alpha-D-glucosamine biosynthesis in Micavibrio aeruginosavorus ARL-13

Class: Nucleotide-sugar biosynthesis. Proteins placed by automatic annotation (unreviewed entries).

Sub-pathway: UDP-N-acetyl-alpha-D-glucosamine from N-acetyl-alpha-D-glucosamine 1-phosphate
Step 1 of 1: UDP-N-acetylglucosamine diphosphorylase (EC 2.7.7.23); glucosamine-1-phosphate N-acetyltransferase (EC 2.3.1.157). Genes: glmU (MICA_2396, G2KMK5)
  N-acetyl-alpha-D-glucosamine 1-phosphate + UTP + H(+) = UDP-N-acetyl-alpha-D-glucosamine + diphosphate [RHEA:13509]
  alpha-D-glucosamine 1-phosphate + acetyl-CoA = N-acetyl-alpha-D-glucosamine 1-phosphate + CoA + H(+) [RHEA:13725]
